# Frs2
Organism: Mus musculus (translated from human by orthology)
Identifier: Q8C180
Protein name: Fibroblast growth factor receptor substrate 2

Regulation collected from pathway and interaction resources:
- Fgfr1 (Fibroblast growth factor receptor 1) inhibits (majority of sources) or activates Frs2 [ACSN, BioGRID, HINT, HPRD, KEGG, Lit-BM-17, PhosphoPoint, PhosphoSite, SIGNOR, SPIKE, SignaLink3, Sparser, Wang; PMID 11274345, 11447289, 11777939, 11997436, 12040186, 14585353, 15173823, 15567848, 15574420, 16488589, 17496910, 19568798, 6321473, 10629055, 11877385, 10464310, 11090629, 21765395, 9660748, 9632781, 25394172, 9182757, 16189514, 23331499]
- Egfr (Epidermal growth factor receptor) inhibits Frs2 [ACSN, NetPath, SPIKE; PMID 11274345, 11447289, 11777939, 11997436, 12040186, 14585353, 15173823, 15567848, 15574420, 16488589, 17496910, 19568798, 6321473, 12974390]
- Fgfr2 inhibits (majority of sources) or activates Frs2 [ACSN, Cui2007, SIGNOR, Wang; PMID 11274345, 11447289, 11777939, 11997436, 12040186, 14585353, 15173823, 15567848, 15574420, 16488589, 17496910, 19568798, 6321473, 9182757]
- Fgfr4 inhibits (majority of sources) or activates Frs2 [ACSN, SIGNOR, Wang; PMID 11274345, 11447289, 11777939, 11997436, 12040186, 14585353, 15173823, 15567848, 15574420, 16488589, 17496910, 19568798, 6321473, 9182757]
- Fgfr3 inhibits Frs2 [ACSN, Wang; PMID 11274345, 11447289, 11777939, 11997436, 12040186, 14585353, 15173823, 15567848, 15574420, 16488589, 17496910, 19568798, 6321473]
- Ptpn11 (Tyrosine-protein phosphatase non-receptor type 11) activates Frs2 [HINT, HPRD, HPRD-phos, IntAct, Lit-BM-17, MPPI, NetPath, SPIKE, Wang; PMID 10650943, 29997244, 9632781, 11447289, 11360177, 25159185, 12974390, 16189514]
- Ret (Proto-oncogene tyrosine-protein kinase receptor Ret) activates Frs2 [HPRD, PhosphoPoint, SIGNOR, SPIKE, SignaLink3, Wang; PMID 11360177, 16189514, 11390647, 23331499]
- Spry2 (Protein sprouty homolog 2) inhibits Frs2 [ACSN, Wang; PMID 11447289, 11997436, 15173823, 17496910]
- Ntrk1 (High affinity nerve growth factor receptor) activates Frs2 [HPRD, KEGG, Lit-BM-17, PhosphoPoint, SIGNOR, SignaLink3, Wang; PMID 10092678, 21071413, 23331499]
- Cbl (E3 ubiquitin-protein ligase CBL) inhibits Frs2 [BioGRID, Cui2007, HPRD, SIGNOR, Wang; PMID 20038681, 11997436]
- Mapk1 (Mitogen-activated protein kinase 1) inhibits Frs2 [HINT, HPRD, HuRI, PhosphoPoint, SPIKE, Wang; PMID 12974390, 12419216]
- Ntrk2 (BDNF/NT-3 growth factors receptor) activates Frs2 [HINT, Wang; PMID 10092678, 24470253]
- Src (Proto-oncogene tyrosine-protein kinase Src) inhibits Frs2 [HPRD, PhosphoPoint, REACH, Sparser, Wang; PMID 10092678, 34714516]
- Ddr1 (Epithelial discoidin domain-containing receptor 1) acts on Frs2 [HPRD, PhosphoPoint; PMID 10783152]
- Insr (Insulin receptor) activates Frs2 [HPRD, PhosphoPoint, SIGNOR, Wang; PMID 10650943]
- Kdr (Vascular endothelial growth factor receptor 2) acts on Frs2 [HPRD, PhosphoPoint; PMID 12154000]
- Pak1 acts on Frs2 [HPRD, PhosphoPoint; PMID 12154000]
- Prkci (Protein kinase C iota type) acts on Frs2 [HPRD, Lit-BM-17, PhosphoPoint; PMID 10383403]
- Prkcz (Protein kinase C zeta type) acts on Frs2 [HPRD, PhosphoPoint; PMID 10383403]
- Signalling regulators without a cited paper, each activates Frs2: Bdnf, Ngf, Ntf3, Ntf4, Ntrk3 [Wang]
- Signalling regulators without a cited paper, each inhibits Frs2: Map2k1 [Cui2007, Wang]; Mapk3 [Wang]
- Ar (Androgen receptor) regulates transcription of Frs2 [HTRIdb; PMID 20610535]
- Foxp3 (Forkhead box protein P3) regulates transcription of Frs2 [HTRIdb; PMID 20554955]
- Phosphorylation at Tyr196 by Fgfr1 [KEA, Sparser; PMID 9632781, 25394172]
- Phosphorylation at Tyr306 by Fgfr1 [KEA; PMID 9632781]
- Phosphorylation at Tyr349 by Fgfr1 [KEA; PMID 9632781]
- Phosphorylation at Tyr392 by Fgfr1 [KEA; PMID 9632781]
- Dephosphorylation at Tyr436 by Ptpn11 [HPRD; PMID 9632781]
- Phosphorylation at Tyr436 by Fgfr1 [KEA; PMID 9632781]
- Binding partners, no direction known: Crk [HPRD, KEGG, Wang; PMID 10092678, 12154000]; Gab1 [HPRD, Wang; PMID 11353842]; Sos1 [HPRD, Wang; PMID 9182757]